A KEGG organism pathway
Organism: Streptomyces cynarae (Prokaryotes > Bacteria > Actinomycetota > Streptomyces)
The steps and any description are KEGG's general ones. This genome's genes are matched to them by orthology.

Reactions:
  cis-4-Hydroxy-D-proline => 1-Pyrroline-4-hydroxy-2-carboxylate. cis-4-Hydroxy-D-proline + Acceptor <=> 1-Pyrroline-4-hydroxy-2-carboxylate + Reduced acceptor (R11428, EC 1.5.99.-). Catalysed by D-hydroxyproline dehydrogenase subunit beta: N8I84_06395.
  1-Pyrroline-4-hydroxy-2-carboxylate => 2,5-Dioxopentanoate. 1-Pyrroline-4-hydroxy-2-carboxylate + H2O <=> 2,5-Dioxopentanoate + Ammonia (R02280, EC 3.5.4.22). Catalysed by 1-pyrroline-4-hydroxy-2-carboxylate deaminase: N8I84_06410.
  D-Arginine => D-Ornithine. D-Arginine + H2O <=> D-Ornithine + Urea (R02458, EC 3.5.3.10). Catalysed by guanidinobutyrase / D-arginase: speB (N8I84_15275).
  L-Alanine <=> D-Alanine (R00401, EC 5.1.1.1). Catalysed by alanine racemase: alr (N8I84_24165).
  D-Alanine => D-Alanyl-D-alanine. ATP + 2 D-Alanine <=> ADP + Orthophosphate + D-Alanyl-D-alanine (R01150, EC 6.3.2.4). Catalysed by D-alanine-D-alanine ligase: N8I84_28150.
  D-Glutamine => D-Glutamate. D-Glutamine + H2O <=> D-Glutamate + Ammonia (R01579, EC 3.5.1.2). Catalysed by glutaminase: N8I84_36650; phosphoribosylformylglycinamidine synthase subunit PurQ / glutaminase: purQ (N8I84_19910).
  D-Glutamate => UDP-N-acetylmuramoyl-L-alanyl-D-glutamate. ATP + UDP-N-acetylmuramoyl-L-alanine + D-Glutamate <=> ADP + Orthophosphate + UDP-N-acetylmuramoyl-L-alanyl-D-glutamate (R02783, EC 6.3.2.9). Catalysed by UDP-N-acetylmuramoylalanine--D-glutamate ligase: murD (N8I84_11645).
  L-Glutamate <=> D-Glutamate (R00260, EC 5.1.1.3). Catalysed by glutamate racemase: N8I84_36125.
  L-Proline <=> D-Proline (R01255, EC 5.1.1.4). Catalysed by proline racemase: N8I84_06415.
  LL-2,6-Diaminoheptanedioate <=> meso-2,6-Diaminoheptanedioate (R02735, EC 5.1.1.7). Catalysed by diaminopimelate epimerase: dapF (N8I84_29455).
  meso-2,6-Diaminoheptanedioate => L-Lysine. meso-2,6-Diaminoheptanedioate <=> L-Lysine + CO2 (R00451, EC 4.1.1.20). Catalysed by diaminopimelate decarboxylase: N8I84_16875, lysA (N8I84_27065).

The pathway described above: D-Amino acid metabolism - Streptomyces cynarae
KEGG pathway scyn00470
Class: Metabolism > Metabolism of other amino acids
